(R)-mevalonate biosynthesis in Lynx pardinus

Class: Metabolic intermediate biosynthesis. Proteins placed by automatic annotation (unreviewed entries).

Sub-pathway: (R)-mevalonate from acetyl-CoA
Step 2 of 3: hydroxymethylglutaryl-CoA synthase (EC 2.3.3.10). Genes: LYPA_23C019660 (A0A485N5Q5), LYPA_23C016400 (A0A485N6S1)
  acetoacetyl-CoA + acetyl-CoA + H2O = (3S)-3-hydroxy-3-methylglutaryl-CoA + CoA + H(+) [RHEA:10188]
Step 3 of 3: hydroxymethylglutaryl-CoA reductase (NADPH) (EC 1.1.1.34). Genes: LYPA_23C001609 (A0A485PQ70)
  (R)-mevalonate + 2 NADP(+) + CoA = (3S)-3-hydroxy-3-methylglutaryl-CoA + 2 NADPH + 2 H(+) [RHEA:15989]
